Organism: Rhodnius prolixus. Proteins placed by automatic annotation (unreviewed entries).

Sub-pathway: S-adenosyl-L-methionine from L-methionine
Step 1 of 1: methionine adenosyltransferase (EC 2.5.1.6). Genes: R4FQA5, RPRC004605 (T1HKN1), RPRC012101 (T1I729)
  L-methionine + ATP + H2O = S-adenosyl-L-methionine + phosphate + diphosphate [RHEA:21080]

Pathway: S-adenosyl-L-methionine biosynthesis (amino-acid biosynthesis) in Rhodnius prolixus.
